One subsystem of EMBL GEMs Thiohalomonas denitrificans HLD2, a genome-scale metabolic model of Thiohalomonas denitrificans HLD2: 33 reactions and 27 genes.
The model file names no subsystems; reactions are grouped by the subsystem or pathway that their identifiers have in BiGG, VMH, KEGG or MetaCyc, so a group may be only a fragment of its pathway.

1. Calcium / sodium antiporter (1:1)
   Calcium [cytosol] + Sodium [periplasm] ⇌ Sodium [cytosol] + Calcium [periplasm]
   Genes: WP_092992329.1 or WP_092993258.1

2. Chloride transport out via proton antiport (2:1) (periplasm)
   H+ [cytosol] + 2 Chloride [periplasm] → 2 Chloride [cytosol] + H+ [periplasm]
   Genes: WP_092993186.1

3. Cuprous Oxidase (Cu+1), EC 1.16.3
   4 Cu+ + 4 H+ + O2 → 4 Cu2+ + 2 H2O  (periplasm)
   Genes: WP_092995587.1

4. Copper transport in via permease (no H+)
   Cu2+ [periplasm] → Cu2+ [cytosol]
   Genes: WP_092992353.1

5. Iron (II) transport via ABC system (periplasm)
   ATP [cytosol] + H2O [cytosol] + Fe2+ [periplasm] → ADP [cytosol] + Fe2+ [cytosol] + H+ [cytosol] + Phosphate [cytosol]
   Genes: WP_092991817.1 or WP_092996068.1

6. Iron (+2) transport in via permease (no H+)
   Fe2+ [periplasm] → Fe2+ [cytosol]
   Genes: WP_092992353.1

7. Fe-enterobactin transport via ABC system (periplasm), EC 3.6.3.34
   ATP [cytosol] + H2O [cytosol] + Fe-enterobactin [periplasm] → ADP [cytosol] + Fe-enterobactin [cytosol] + H+ [cytosol] + Phosphate [cytosol]

8. Fe-enterobactin reduction (Fe(III)-unloading)
   2 Fe-enterobactin + Reduced riboflavin → 2 Enterochelin + 2 Fe2+ + 2 H+ + Riboflavin  (cytosol)

9. Enterochelin transport (secretion periplasm)
   Enterochelin [periplasm] + H+ [periplasm] → H+ [cytosol] + Enterochelin [extracellular space]
   Genes: WP_092992522.1

10. Ferroxidase, EC 1.16.3.1
   4 Fe2+ + 4 H+ + O2 → 4 Fe3+ + 2 H2O  (periplasm)
   Genes: WP_092995587.1

11. Ferrioxamine Fe III reduction and offloading
   Reduced riboflavin + 2 Ferrioxamine-B-fe → 2 Fe2+ + 2 H+ + Riboflavin + 2 Ferrioxamine-B  (cytosol)

12. Magnesium (Mg+2) ABC transporter (ubtake, periplasm), EC 3.6.3.2
   ATP [cytosol] + H2O [cytosol] + Magnesium [periplasm] → ADP [cytosol] + H+ [cytosol] + Magnesium [cytosol] + Phosphate [cytosol]
   Genes: WP_092991915.1 or WP_092997221.1

13. Molybdate transport via ABC system (periplasm), EC 3.6.3.29
   ATP [cytosol] + H2O [cytosol] + Molybdate [periplasm] → ADP [cytosol] + H+ [cytosol] + Molybdate [cytosol] + Phosphate [cytosol]

14. Sodium transport out via proton antiport (cytoplasm to periplasm)
   Sodium [cytosol] + H+ [periplasm] → H+ [cytosol] + Sodium [periplasm]
   Genes: WP_092993866.1 or WP_092994173.1 or WP_092996590.1

15. Ammonia reversible transport (periplasm)
   Ammonium [periplasm] ⇌ Ammonium [cytosol]
   Genes: none (spontaneous)

16. Nickle (Ni+2) transport out via proton antiport (periplasm)
   Nickel [cytosol] + H+ [periplasm] → H+ [cytosol] + Nickel [periplasm]
   Genes: WP_092994770.1

17. O2 transport via diffusion (periplasm)
   O2 [periplasm] ⇌ O2 [cytosol]
   Genes: none (spontaneous)

18. Phosphate transport via ABC system (uptake, periplasm), EC 3.6.3.27
   ATP [cytosol] + H2O [cytosol] + Phosphate [periplasm] → ADP [cytosol] + H+ [cytosol] + 2 Phosphate [cytosol]
   Genes: WP_092994507.1 and WP_092994510.1 and WP_092994531.1 and WP_092995419.1

19. Sulfate transport in via proton symport (periplasm to cytoplasm)
   H+ [periplasm] + Sulfate [periplasm] → H+ [cytosol] + Sulfate [cytosol]

20. Thiosulfate transport via ABC system (periplasm), EC 3.6.3.25
   ATP [cytosol] + H2O [cytosol] + Thiosulfate [periplasm] → ADP [cytosol] + H+ [cytosol] + Phosphate [cytosol] + Thiosulfate [cytosol]

21. Cadmium (Cd+2) transport out via proton antiport (periplasm)
   Cadmium [cytosol] + H+ [periplasm] → H+ [cytosol] + Cadmium [periplasm]
   Genes: WP_092994770.1

22. Cadmium (+2) transport in via permease (no H+)
   Cadmium [periplasm] → Cadmium [cytosol]
   Genes: WP_092992353.1

23. Cobalt (Co+2) transport out via proton antiport (periplasm)
   Co2+ [cytosol] + H+ [periplasm] → H+ [cytosol] + Co2+ [periplasm]
   Genes: WP_092994770.1

24. Cobalt transport in via permease (no H+)
   Co2+ [periplasm] → Co2+ [cytosol]
   Genes: WP_092992353.1

25. Potassium transport in via proton symport (periplasm)
   H+ [periplasm] + Potassium [periplasm] → H+ [cytosol] + Potassium [cytosol]
   Genes: WP_092998041.1 or (WP_092998038.1 and WP_092998041.1)

26. Potassium transport out via proton antiport (periplasm)
   Potassium [cytosol] + H+ [periplasm] → H+ [cytosol] + Potassium [periplasm]
   Genes: WP_092992464.1 or WP_092994648.1 or WP_092996256.1 or WP_092996590.1

27. Manganese (Mn+2) transport out via proton antiport (periplasm)
   Mn2+ [cytosol] + H+ [periplasm] → H+ [cytosol] + Mn2+ [periplasm]
   Genes: WP_092994770.1

28. Manganese transport in via permease (no H+)
   Mn2+ [periplasm] → Mn2+ [cytosol]
   Genes: WP_092992353.1

29. Nitrite transport in via proton symport, reversible (periplasm)
   H+ [periplasm] + Nitrite [periplasm] ⇌ H+ [cytosol] + Nitrite [cytosol]
   Genes: WP_092997590.1

30. Nitrate transport in via nitrite antiport (periplasm)
   Nitrite [cytosol] + Nitrate [periplasm] → Nitrate [cytosol] + Nitrite [periplasm]
   Genes: WP_092997590.1

31. Zinc (Zn+2) transport out via proton antiport (periplasm)
   Zinc [cytosol] + H+ [periplasm] → H+ [cytosol] + Zinc [periplasm]
   Genes: WP_092994770.1

32. Zinc transport in via permease (no H+)
   Zinc [periplasm] → Zinc [cytosol]
   Genes: WP_092992353.1

33. Zinc (Zn+2) transport via ABC system (periplasm), EC 3.6.3.5
   ATP [cytosol] + H2O [cytosol] + Zinc [periplasm] → ADP [cytosol] + H+ [cytosol] + Phosphate [cytosol] + Zinc [cytosol]
   Genes: WP_092992355.1 and WP_092992359.1 and WP_092992361.1

Subsystem: Inorganic Ion Transport and Metabolism